Organism: Limnochorda pilosa HC45, genome GCF_001544015.1 (Other_Bacillota); 33 of 33 orthologous groups of one pathway present.

- RplA, Ribosomal protein L1 (COG0081): LIP_RS15505 (WP_068140419.1, 239 aa)
- RplB, Ribosomal protein L2 (COG0090): LIP_RS15435 (WP_068140386.1, 276 aa)
- RplC, Ribosomal protein L3 (COG0087): LIP_RS15450 (WP_068140396.1, 212 aa)
- RplD, Ribosomal protein L4 (COG0088): LIP_RS15445 (WP_068140391.1, 221 aa)
- RplE, Ribosomal protein L5 (COG0094): LIP_RS15390 (WP_068140363.1, 182 aa)
- RplF, Ribosomal protein L6P/L9E (COG0097): LIP_RS15375 (WP_068140354.1, 182 aa)
- RplI, Ribosomal protein L9 (COG0359): LIP_RS17130 (WP_082726515.1, 180 aa)
- RplJ, Ribosomal protein L10 (COG0244): LIP_RS15500 (WP_082726673.1, 173 aa)
- RplK, Ribosomal protein L11 (COG0080): LIP_RS15510 (WP_068140422.1, 141 aa)
- RplL, Ribosomal protein L7/L12 (COG0222): LIP_RS15495 (WP_068140413.1, 128 aa)
- RplM, Ribosomal protein L13 (COG0102): LIP_RS15295 (WP_068140319.1, 148 aa)
- RplN, Ribosomal protein L14 (COG0093): LIP_RS15400 (WP_068140369.1, 122 aa)
- RplO, Ribosomal protein L15 (COG0200): LIP_RS15355 (WP_068140346.1, 147 aa)
- RplP, Ribosomal protein L16/L10AE (COG0197): LIP_RS15415 (WP_068140375.1, 142 aa)
- RplQ, Ribosomal protein L17 (COG0203): LIP_RS15305 (WP_144440534.1, 112 aa)
- RplR, Ribosomal protein L18 (COG0256): LIP_RS15370 (WP_068140351.1, 121 aa)
- RplS, Ribosomal protein L19 (COG0335): LIP_RS07565 (WP_068141723.1, 113 aa)
- RplT, Ribosomal protein L20 (COG0292): LIP_RS11685 (WP_068138539.1, 118 aa)
- RplU, Ribosomal protein L21 (COG0261): LIP_RS13020 (WP_068139213.1, 103 aa)
- RplV, Ribosomal protein L22 (COG0091): LIP_RS15425 (WP_068140380.1, 111 aa)
- RplW, Ribosomal protein L23 (COG0089): LIP_RS15440 (WP_068140389.1, 94 aa)
- RplX, Ribosomal protein L24 (COG0198): LIP_RS15395 (WP_068140366.1, 111 aa)
- RplY, Ribosomal protein L25 (general stress protein Ctc) (COG1825): LIP_RS16995 (WP_158509710.1, 210 aa)
- RpmA, Ribosomal protein L27 (COG0211): LIP_RS13010 (WP_068139210.1, 90 aa)
- RpmB, Ribosomal protein L28 (COG0227): LIP_RS07410 (WP_068136313.1, 63 aa)
- RpmC, Ribosomal protein L29 (COG0255): LIP_RS15410 (WP_068140372.1, 73 aa)
- RpmD, Ribosomal protein L30/L7E (COG1841): LIP_RS15360 (WP_068140349.1, 62 aa)
- RpmE, Ribosomal protein L31 (COG0254): LIP_RS14795 (WP_068140093.1, 73 aa)
- RpmF, Ribosomal protein L32 (COG0333): LIP_RS07460 (WP_068136346.1, 64 aa)
- RpmG, Ribosomal protein L33 (COG0267): LIP_RS15525 (WP_068140430.1, 49 aa)
- RpmH, Ribosomal protein L34 (COG0230): LIP_RS18250 (WP_082726521.1, 48 aa)
- RpmI, Ribosomal protein L35 (COG0291): LIP_RS11690 (WP_068138542.1, 67 aa)
- RpmJ, Ribosomal protein L36 (COG0257): LIP_RS15330 (WP_068140333.1, 37 aa)

Pathway or system: Ribosome 50S subunit.
